Organism: Oryza sativa Japonica Group
Source: MapMan bin assignment (MapMan store resource 541)

Nucleoporin (3):
LOC4325429 LOC4351597 LOC4351598

Nucleoporin (1):
LOC4324750

Nucleoporin (2):
LOC107275253 LOC4347240

Nucleoporin (1):
- LOC4342961 (nuclear pore complex protein NUP54)

Nucleoporin (2):
LOC4327063, LOC4339346

MapMan bin: Protein translocation > nucleus > nuclear pore complex (NPC) > central subcomplex
Identifier: 23.5.1.6
Parent bin: Protein translocation > nucleus > nuclear pore complex (NPC)
Child terms with annotated genes: Protein translocation > nucleus > nuclear pore complex (NPC) > central subcomplex > nucleoporin (NUP98) (3); Protein translocation > nucleus > nuclear pore complex (NPC) > central subcomplex > nucleoporin (NUP62) (1); Protein translocation > nucleus > nuclear pore complex (NPC) > central subcomplex > nucleoporin (NUP58) (2); Protein translocation > nucleus > nuclear pore complex (NPC) > central subcomplex > nucleoporin (NUP54) (1); Protein translocation > nucleus > nuclear pore complex (NPC) > central subcomplex > nucleoporin (NUP35) (2)
